Cnep1r1
Organism: Rattus norvegicus (translated from human by orthology)
Evidence: text mining, prediction, high-throughput screens or automatic expansion of pathway diagrams; not curated as such by hand
Identifier: D3ZJA8

Text-mined or predicted regulation:
1. Transcription factors without a cited paper, each regulates transcription of Cnep1r1: A0A8I5ZMQ8, Fos [ENCODE-proximal, PAZAR, DoRothEA confidence D]; E2f4, Egr1, Ets1, Hnf4a, Tfap2c [PAZAR, DoRothEA confidence D]; Foxa1 [HOCOMOCO, PAZAR, DoRothEA confidence C]; Nfya, Nfyb, Rad21, Sp1 [ENCODE-proximal]